Organism: Amborella trichopoda
Source: MapMan bin assignment (PLAZA 5.0)

Genes assigned to this bin (1):
- ATR0580G184

MapMan bin: Protein biosynthesis > organelle machinery > mitochondrial ribosome > large ribosomal subunit proteome > component mtRPL28
Identifier: 17.7.1.1.25
Parent bin: Protein biosynthesis > organelle machinery > mitochondrial ribosome > large ribosomal subunit proteome
